L-lysine biosynthesis via DAP pathway in Bordetella trematum

Class: Amino-acid biosynthesis. Proteins placed by automatic annotation (unreviewed entries).

Sub-pathway: (S)-tetrahydrodipicolinate from L-aspartate
Step 1 of 4: aspartate kinase (EC 2.7.2.4). Genes: ask (SAMEA3906487_00054, A0A157RW82)
  L-aspartate + ATP = 4-phospho-L-aspartate + ADP [RHEA:23776]
Step 2 of 4: aspartate-semialdehyde dehydrogenase (EC 1.2.1.11). Genes: asd (SAMEA3906487_03945, A0A157Q226)
  L-aspartate 4-semialdehyde + phosphate + NADP(+) = 4-phospho-L-aspartate + NADPH + H(+) [RHEA:24284]
Step 3 of 4: 4-hydroxy-tetrahydrodipicolinate synthase (EC 4.3.3.7). Genes: dapA4 (SAMEA3906487_01667, A0A157QGX0), dapA1 (SAMEA3906487_01349, A0A157RH01), dapA2_1 (SAMEA3906487_00086, A0A157RX06)
  L-aspartate 4-semialdehyde + pyruvate = (2S,4S)-4-hydroxy-2,3,4,5-tetrahydrodipicolinate + H2O + H(+) [RHEA:34171]
Step 4 of 4: 4-hydroxy-tetrahydrodipicolinate reductase (EC 1.17.1.8). Genes: dapB (SAMEA3906487_00257, A0A157PWD6)
  (S)-2,3,4,5-tetrahydrodipicolinate + NADP(+) + H2O = (2S,4S)-4-hydroxy-2,3,4,5-tetrahydrodipicolinate + NADPH + H(+) [RHEA:35331]
  (S)-2,3,4,5-tetrahydrodipicolinate + NAD(+) + H2O = (2S,4S)-4-hydroxy-2,3,4,5-tetrahydrodipicolinate + NADH + H(+) [RHEA:35323]

Sub-pathway: DL-2,6-diaminopimelate from (S)-tetrahydrodipicolinate
Step 1 of 1: diaminopimelate dehydrogenase (EC 1.4.1.16). Genes: ddh (SAMEA3906487_02348, A0A157SKF3)
  meso-2,6-diaminopimelate + NADP(+) + H2O = (S)-2-amino-6-oxoheptanedioate + NH4(+) + NADPH + H(+) [RHEA:13561]

Sub-pathway: LL-2,6-diaminopimelate from (S)-tetrahydrodipicolinate (succinylase route)
Step 1 of 3: 2,3,4,5-tetrahydropyridine-2,6-dicarboxylate N-succinyltransferase (EC 2.3.1.117). Genes: dapD (SAMEA3906487_02775, A0A157SLS5)
  (S)-2,3,4,5-tetrahydrodipicolinate + succinyl-CoA + H2O = (S)-2-succinylamino-6-oxoheptanedioate + CoA [RHEA:17325]
Step 3 of 3: succinyl-diaminopimelate desuccinylase (EC 3.5.1.18). Genes: SAMEA3906487_01746 (A0A157SG63), dapE_2 (SAMEA3906487_02774, A0A157SNG6)
  N-succinyl-(2S,6S)-2,6-diaminopimelate + H2O = (2S,6S)-2,6-diaminopimelate + succinate [RHEA:22608]

Sub-pathway: DL-2,6-diaminopimelate from LL-2,6-diaminopimelate
Step 1 of 1: diaminopimelate epimerase (EC 5.1.1.7). Genes: dapF (SAMEA3906487_01396, A0A157RFI8)
  (2S,6S)-2,6-diaminopimelate = meso-2,6-diaminopimelate [RHEA:15393]

Sub-pathway: L-lysine from DL-2,6-diaminopimelate
Step 1 of 1: diaminopimelate decarboxylase (EC 4.1.1.20). Genes: lysA (SAMEA3906487_01298, A0A157SDJ8)
  meso-2,6-diaminopimelate + H(+) = L-lysine + CO2 [RHEA:15101]
